Fatty acid biosynthesis in Candida dubliniensis CD36

Class: Lipid metabolism. Proteins placed by automatic annotation (unreviewed entries).

Member: very-long-chain (3R)-3-hydroxyacyl-CoA dehydratase (EC 4.2.1.134). Genes: Cd36_72700 (B9WKG9), Cd36_72710 (B9WKH0), Cd36_30450 (B9WLU8)
  a very-long-chain (3R)-3-hydroxyacyl-CoA = a very-long-chain (2E)-enoyl-CoA + H2O [RHEA:45812]
Member: very-long-chain 3-oxoacyl-CoA reductase (EC 1.1.1.330). Genes: Cd36_31530 (B9WM24)
  a very-long-chain (3R)-3-hydroxyacyl-CoA + NADP(+) = a very-long-chain 3-oxoacyl-CoA + NADPH + H(+) [RHEA:48680]
